Organism: Juglans regia
Source: PlantRegMap
Method: promoter scan with the factor's binding motif, no further support

Genes with the motif in their promoter (266):
WALNUT_00000068, WALNUT_00000167, WALNUT_00000290, WALNUT_00000434, WALNUT_00000458, WALNUT_00000468, WALNUT_00000512, WALNUT_00000938, WALNUT_00001123, WALNUT_00001144, WALNUT_00001148, WALNUT_00001149, WALNUT_00001157, WALNUT_00001183, WALNUT_00001624, WALNUT_00001638, WALNUT_00001735, WALNUT_00002066, WALNUT_00002105, WALNUT_00002238, WALNUT_00002462, WALNUT_00002469, WALNUT_00002583, WALNUT_00003246, WALNUT_00003307,
WALNUT_00003431, WALNUT_00003503, WALNUT_00003618, WALNUT_00003738, WALNUT_00004001, WALNUT_00004194, WALNUT_00004495, WALNUT_00004778, WALNUT_00005068, WALNUT_00005137, WALNUT_00005295, WALNUT_00005422, WALNUT_00005525, WALNUT_00005571, WALNUT_00005575, WALNUT_00005691, WALNUT_00006322, WALNUT_00006379, WALNUT_00006427, WALNUT_00006462, WALNUT_00006638, WALNUT_00006824, WALNUT_00006885, WALNUT_00006888, WALNUT_00007083,
WALNUT_00007216, WALNUT_00007296, WALNUT_00007532, WALNUT_00007660, WALNUT_00007695, WALNUT_00007888, WALNUT_00008010, WALNUT_00008098, WALNUT_00008139, WALNUT_00008152, WALNUT_00008221, WALNUT_00008285, WALNUT_00008419, WALNUT_00008428, WALNUT_00008518, WALNUT_00008695, WALNUT_00008789, WALNUT_00008833, WALNUT_00008901, WALNUT_00008944, WALNUT_00008970, WALNUT_00008975, WALNUT_00009030, WALNUT_00009182, WALNUT_00009234,
WALNUT_00009292, WALNUT_00009463, WALNUT_00009714, WALNUT_00009906, WALNUT_00009978, WALNUT_00010004, WALNUT_00010392, WALNUT_00010408, WALNUT_00010421, WALNUT_00010438, WALNUT_00010509, WALNUT_00010590, WALNUT_00010701, WALNUT_00010738, WALNUT_00011088, WALNUT_00011124, WALNUT_00011127, WALNUT_00011128, WALNUT_00011275, WALNUT_00011304, WALNUT_00011375, WALNUT_00011424, WALNUT_00011476, WALNUT_00011513, WALNUT_00011539,
WALNUT_00011552, WALNUT_00011594, WALNUT_00011659, WALNUT_00011689, WALNUT_00011892, WALNUT_00011894, WALNUT_00011955, WALNUT_00012268, WALNUT_00012327, WALNUT_00012447, WALNUT_00012456, WALNUT_00012549, WALNUT_00012691, WALNUT_00012749, WALNUT_00012894, WALNUT_00013032, WALNUT_00013161, WALNUT_00013165, WALNUT_00013179, WALNUT_00013230, WALNUT_00013317, WALNUT_00013319, WALNUT_00013341, WALNUT_00013656, WALNUT_00013720,
WALNUT_00013723, WALNUT_00013841, WALNUT_00013951, WALNUT_00014085, WALNUT_00014263, WALNUT_00014344, WALNUT_00014483, WALNUT_00014910, WALNUT_00015043, WALNUT_00015127, WALNUT_00015218, WALNUT_00015290, WALNUT_00015414, WALNUT_00015564, WALNUT_00015643, WALNUT_00015733, WALNUT_00015836, WALNUT_00015914, WALNUT_00015943, WALNUT_00016032, WALNUT_00016078, WALNUT_00016207, WALNUT_00016343, WALNUT_00016677, WALNUT_00016872,
WALNUT_00016900, WALNUT_00017002, WALNUT_00017049, WALNUT_00017193, WALNUT_00017204, WALNUT_00017276, WALNUT_00017288, WALNUT_00017336, WALNUT_00017385, WALNUT_00017548, WALNUT_00017738, WALNUT_00017761, WALNUT_00017912, WALNUT_00018067, WALNUT_00018164, WALNUT_00018189, WALNUT_00018282, WALNUT_00018336, WALNUT_00018589, WALNUT_00018712, WALNUT_00018738, WALNUT_00018828, WALNUT_00019007, WALNUT_00019008, WALNUT_00019079,
WALNUT_00019185, WALNUT_00019436, WALNUT_00019663, WALNUT_00019695, WALNUT_00019738, WALNUT_00019778, WALNUT_00020132, WALNUT_00020200, WALNUT_00020229, WALNUT_00020314, WALNUT_00020337, WALNUT_00020377, WALNUT_00020404, WALNUT_00020480, WALNUT_00020522, WALNUT_00020532, WALNUT_00020870, WALNUT_00020988, WALNUT_00021013, WALNUT_00021017, WALNUT_00021043, WALNUT_00021053, WALNUT_00021138, WALNUT_00021287, WALNUT_00021342,
WALNUT_00021461, WALNUT_00021470, WALNUT_00021504, WALNUT_00021628, WALNUT_00021665, WALNUT_00022060, WALNUT_00022085, WALNUT_00022267, WALNUT_00022465, WALNUT_00022519, WALNUT_00022523, WALNUT_00022663, WALNUT_00022894, WALNUT_00023474, WALNUT_00023499, WALNUT_00023788, WALNUT_00023809, WALNUT_00023836, WALNUT_00023881, WALNUT_00024268, WALNUT_00024580, WALNUT_00024634, WALNUT_00024828, WALNUT_00024918, WALNUT_00025116,
WALNUT_00025242, WALNUT_00025328, WALNUT_00025427, WALNUT_00025493, WALNUT_00025520, WALNUT_00025812, WALNUT_00025837, WALNUT_00025937, WALNUT_00026039, WALNUT_00026474, WALNUT_00026484, WALNUT_00026796, WALNUT_00027011, WALNUT_00027070, WALNUT_00027210, WALNUT_00027233, WALNUT_00027347, WALNUT_00027646, WALNUT_00027695, WALNUT_00027720, WALNUT_00027828, WALNUT_00028190, WALNUT_00028235, WALNUT_00028492, WALNUT_00028626,
WALNUT_00028740, WALNUT_00028893, WALNUT_00029050, WALNUT_00029194, WALNUT_00029358, WALNUT_00029469, WALNUT_00029813, WALNUT_00030391, WALNUT_00030634, WALNUT_00030658, WALNUT_00030846, WALNUT_00031017, WALNUT_00031714, WALNUT_00031731, WALNUT_00031849, WALNUT_00032293

Regulon: WALNUT_00007386 targets
